Organism: Pontibacterium sinense. Proteins placed by automatic annotation (unreviewed entries).

Sub-pathway: 2-hydroxy-3-oxobutyl phosphate from D-ribulose 5-phosphate
Step 1 of 1: 3,4-dihydroxy-2-butanone-4-phosphate synthase (EC 4.1.99.12). Genes: ribB (IOQ59_01225, A0A8J7FAC6)
  D-ribulose 5-phosphate = (2S)-2-hydroxy-3-oxobutyl phosphate + formate + H(+) [RHEA:18457]

Sub-pathway: 5-amino-6-(D-ribitylamino)uracil from GTP
Step 1 of 4: GTP cyclohydrolase II (EC 3.5.4.25). Genes: ribA (IOQ59_01270, A0A8J7JX30)
  GTP + 4 H2O = 2,5-diamino-6-hydroxy-4-(5-phosphoribosylamino)-pyrimidine + formate + 2 phosphate + 3 H(+) [RHEA:23704]
Step 2 of 4: diaminohydroxyphosphoribosylaminopyrimidine deaminase (EC 3.5.4.26); 5-amino-6-(5-phosphoribosylamino)uracil reductase (EC 1.1.1.193). Genes: ribD (IOQ59_01215, A0A8J7F9L6)
  2,5-diamino-6-hydroxy-4-(5-phosphoribosylamino)-pyrimidine + H2O + H(+) = 5-amino-6-(5-phospho-D-ribosylamino)uracil + NH4(+) [RHEA:21868]
  5-amino-6-(5-phospho-D-ribitylamino)uracil + NADP(+) = 5-amino-6-(5-phospho-D-ribosylamino)uracil + NADPH + H(+) [RHEA:17845]

Sub-pathway: riboflavin from 2-hydroxy-3-oxobutyl phosphate and 5-amino-6-(D-ribitylamino)uracil
Step 1 of 2: 6,7-dimethyl-8-ribityllumazine synthase (EC 2.5.1.78). Genes: ribE (IOQ59_01230, A0A8J7F6A4)
  (2S)-2-hydroxy-3-oxobutyl phosphate + 5-amino-6-(D-ribitylamino)uracil = 6,7-dimethyl-8-(1-D-ribityl)lumazine + phosphate + 2 H2O + H(+) [RHEA:26152]

Pathway: riboflavin biosynthesis (cofactor biosynthesis) in Pontibacterium sinense.
